DTDP-L-rhamnose biosynthesis in Crenothrix polyspora

Class: Carbohydrate biosynthesis. Proteins placed by automatic annotation (unreviewed entries).

Member: dTDP-4-dehydrorhamnose 3,5-epimerase (EC 5.1.3.13). Genes: rfbC (CRENPOLYSF2_1660014, A0A1R4H2H8), rmlC (CRENPOLYSF1_310007, A0A1R4H8Z2)
  dTDP-4-dehydro-6-deoxy-alpha-D-glucose = dTDP-4-dehydro-beta-L-rhamnose [RHEA:16969]
Member: dTDP-4-dehydrorhamnose reductase (EC 1.1.1.133). Genes: CRENPOLYSF1_310006 (A0A1R4H8X3), CRENPOLYSF1_50083 (A0A1R4HDS0)
  dTDP-beta-L-rhamnose + NADP(+) = dTDP-4-dehydro-beta-L-rhamnose + NADPH + H(+) [RHEA:21796]
